L-tryptophan biosynthesis in Salinicola corii

Class: Amino-acid biosynthesis. Proteins placed by automatic annotation (unreviewed entries).

Sub-pathway: L-tryptophan from chorismate
Step 1 of 5: anthranilate synthase (EC 4.1.3.27). Genes: trpE (F0A16_11890, A0A640WD56)
  chorismate + L-glutamine = anthranilate + pyruvate + L-glutamate + H(+) [RHEA:21732]
Step 2 of 5: anthranilate phosphoribosyltransferase (EC 2.4.2.18). Genes: trpD (F0A16_02955, A0A640WJE3)
  N-(5-phospho-beta-D-ribosyl)anthranilate + diphosphate = 5-phospho-alpha-D-ribose 1-diphosphate + anthranilate [RHEA:11768]
Step 3 of 5: phosphoribosylanthranilate isomerase (EC 5.3.1.24). Genes: trpF (F0A16_15595, A0A640WDG9)
  N-(5-phospho-beta-D-ribosyl)anthranilate = 1-(2-carboxyphenylamino)-1-deoxy-D-ribulose 5-phosphate [RHEA:21540]
Step 4 of 5: indole-3-glycerol-phosphate synthase (EC 4.1.1.48). Genes: trpC (F0A16_02960, A0A640WJJ1)
  1-(2-carboxyphenylamino)-1-deoxy-D-ribulose 5-phosphate + H(+) = (1S,2R)-1-C-(indol-3-yl)glycerol 3-phosphate + CO2 + H2O [RHEA:23476]
Step 5 of 5: tryptophan synthase (EC 4.2.1.20). Genes: trpA (F0A16_15605, A0A640W9I8), trpB (F0A16_15600, A0A640WA51), trpA (F0A16_09835, A0A640WF63), trpB (F0A16_09840, A0A640WF95)
  (1S,2R)-1-C-(indol-3-yl)glycerol 3-phosphate + L-serine = D-glyceraldehyde 3-phosphate + L-tryptophan + H2O [RHEA:10532]
